L-lysine degradation via saccharopine pathway in Flavobacterium beibuense F44-8

Class: Amino-acid degradation. Proteins placed by automatic annotation (unreviewed entries).

Sub-pathway: glutaryl-CoA from L-lysine
Step 6 of 6: dihydrolipoyllysine-residue succinyltransferase (EC 2.3.1.61). Genes: Q763_13975 (A0A0A2LT48)
  N(6)-[(R)-dihydrolipoyl]-L-lysyl-[protein] + succinyl-CoA = N(6)-[(R)-S(8)-succinyldihydrolipoyl]-L-lysyl-[protein] + CoA [RHEA:15213]
